A KEGG organism pathway
Organism: Pseudoxanthomonas spadix (Prokaryotes > Bacteria > other Gammaproteobacteria > Pseudoxanthomonas)
Derived from the reference map by orthology, which does not show that the pathway is active here.

Reaction sequence 1:
1) Oxaloacetate + Propanoyl-CoA <=> 2-Methylcitrate. 2-Methylcitrate + CoA <=> Propanoyl-CoA + Oxaloacetate + H2O (R00931, EC 2.3.3.5). Catalysed by 2-methylcitrate synthase: DSC_12640.
2) 2-Methylcitrate => 2-Methyl-trans-aconitate. 2-Methylcitrate <=> 2-Methyl-trans-aconitate + H2O (R11263, EC 4.2.1.117). Catalysed by 2-methylcitrate dehydratase (2-methyl-trans-aconitate forming): acnA (DSC_08815).
3) 2-Methyl-trans-aconitate <=> (Z)-But-2-ene-1,2,3-tricarboxylate (R11264, EC 5.3.3.-). Catalysed by 2-methylaconitate isomerase: DSC_08820.
Alternative to steps 2-3: 2-Methylcitrate => (Z)-But-2-ene-1,2,3-tricarboxylate. 2-Methylcitrate <=> (Z)-But-2-ene-1,2,3-tricarboxylate + H2O (R04424, EC 4.2.1.79). Catalysed by 2-methylcitrate dehydratase: prpD (DSC_12240).
4) (Z)-But-2-ene-1,2,3-tricarboxylate <=> (2S,3R)-3-Hydroxybutane-1,2,3-tricarboxylate. (2S,3R)-3-Hydroxybutane-1,2,3-tricarboxylate <=> (Z)-But-2-ene-1,2,3-tricarboxylate + H2O (R04425, EC 4.2.1.99). Catalysed by aconitate hydratase 2 / 2-methylisocitrate dehydratase: DSC_09465.
5) (2S,3R)-3-Hydroxybutane-1,2,3-tricarboxylate <=> Succinate. (2S,3R)-3-Hydroxybutane-1,2,3-tricarboxylate <=> Pyruvate + Succinate (R00409, EC 4.1.3.30). Catalysed by methylisocitrate lyase: prpB (DSC_12645).
6) Succinate => Fumarate. Quinone + Succinate <=> Hydroquinone + Fumarate (R02164, EC 1.3.5.1). Catalysed by succinate dehydrogenase flavoprotein subunit: sdhA (DSC_09580); succinate dehydrogenase iron-sulfur subunit: sdhB (DSC_09575); succinate dehydrogenase cytochrome b subunit: DSC_09590; succinate dehydrogenase membrane anchor subunit: DSC_09585.
7) Fumarate => (S)-Malate. (S)-Malate <=> Fumarate + H2O (R01082, EC 4.2.1.2). Catalysed by fumarate hydratase, class I: DSC_09670; fumarate hydratase, class II: fumC (DSC_07980).
8) (S)-Malate => Oxaloacetate. (S)-Malate + NAD+ <=> Oxaloacetate + NADH + H+ (R00342, EC 1.1.1.37). Catalysed by malate dehydrogenase: DSC_12665.

Further reactions:
Propenoyl-CoA <=> 3-Hydroxypropionyl-CoA. 3-Hydroxypropionyl-CoA <=> Propenoyl-CoA + H2O (R03045, EC 4.2.1.17). Catalysed by 3-hydroxyacyl-CoA dehydrogenase / enoyl-CoA hydratase / 3-hydroxybutyryl-CoA epimerase: DSC_11595.
3-Oxopropanoate => Acetyl-CoA. 3-Oxopropanoate + CoA + NAD+ <=> Acetyl-CoA + CO2 + NADH + H+ (R00705, EC 1.2.1.18, 1.2.1.27). Catalysed by malonate-semialdehyde dehydrogenase (acetylating) / methylmalonate-semialdehyde dehydrogenase: DSC_04595.
3-Oxopropanoate => Acetyl-CoA. 3-Oxopropanoate + CoA + NADP+ <=> Acetyl-CoA + CO2 + NADPH + H+ (R00706, EC 1.2.1.18). Catalysed by malonate-semialdehyde dehydrogenase (acetylating) / methylmalonate-semialdehyde dehydrogenase: DSC_04595.
Propanoyl-CoA <=> Propionyladenylate. Propionyladenylate + CoA <=> AMP + Propanoyl-CoA (R00926, EC 6.2.1.1, 6.2.1.17). Catalysed by acetyl-CoA synthetase: DSC_03570, DSC_00690; propionyl-CoA synthetase: prpE (DSC_12655).
Propionyladenylate <=> Propanoate. ATP + Propanoate <=> Diphosphate + Propionyladenylate (R01354, EC 6.2.1.1, 6.2.1.17). Catalysed by acetyl-CoA synthetase: DSC_03570, DSC_00690; propionyl-CoA synthetase: prpE.
Propanoyl phosphate <=> Propanoyl-CoA. Propanoyl-CoA + Orthophosphate <=> Propanoyl phosphate + CoA (R00921, EC 2.3.1.8). Catalysed by phosphate acetyltransferase: DSC_08370.
Thiamin diphosphate + 2-Oxobutanoate => 2-(alpha-Hydroxypropyl)thiamine diphosphate. 2-Oxobutanoate + Thiamin diphosphate <=> 2-(alpha-Hydroxypropyl)thiamine diphosphate + CO2 (R10996, EC 1.2.4.4). Catalysed by 2-oxoisovalerate dehydrogenase E1 component subunit alpha: DSC_15700; 2-oxoisovalerate dehydrogenase E1 component subunit beta: DSC_15705.
2-(alpha-Hydroxypropyl)thiamine diphosphate + Enzyme N6-(lipoyl)lysine <=> Enzyme N6-(S-propyldihydrolipoyl)lysine + Thiamin diphosphate (R10997, EC 1.2.4.4). Catalysed by 2-oxoisovalerate dehydrogenase E1 component subunit alpha: DSC_15700; 2-oxoisovalerate dehydrogenase E1 component subunit beta: DSC_15705.
Enzyme N6-(S-propyldihydrolipoyl)lysine => Enzyme N6-(dihydrolipoyl)lysine + Propanoyl-CoA. Propanoyl-CoA + Enzyme N6-(dihydrolipoyl)lysine <=> CoA + Enzyme N6-(S-propyldihydrolipoyl)lysine (R10998, EC 2.3.1.168). Catalysed by 2-oxoisovalerate dehydrogenase E2 component (dihydrolipoyl transacylase): DSC_15715.
Enzyme N6-(dihydrolipoyl)lysine => Enzyme N6-(lipoyl)lysine. Enzyme N6-(dihydrolipoyl)lysine + NAD+ <=> Enzyme N6-(lipoyl)lysine + NADH + H+ (R07618, EC 1.8.1.4). Catalysed by dihydrolipoyl dehydrogenase: DSC_07945, DSC_14755.
Propanoate <=> Propanoyl phosphate. ATP + Propanoate <=> ADP + Propanoyl phosphate (R01353, EC 2.7.2.1). Catalysed by acetate kinase: DSC_08380.
3-Oxopropanoate <=> beta-Alanine. L-Alanine + 3-Oxopropanoate <=> Pyruvate + beta-Alanine (R00907, EC 2.6.1.18). Catalysed by beta-alanine--pyruvate transaminase: DSC_07475.
Acetyl-CoA => Malonyl-CoA. ATP + Acetyl-CoA + HCO3- <=> ADP + Orthophosphate + Malonyl-CoA (R00742, EC 6.4.1.2). Catalysed by acetyl-CoA carboxylase, biotin carboxylase subunit: DSC_14145; acetyl-CoA carboxylase carboxyl transferase subunit alpha: DSC_10785; acetyl-CoA carboxylase biotin carboxyl carrier protein: DSC_14140.
(S)-Methylmalonate semialdehyde => Propanoyl-CoA. (S)-Methylmalonate semialdehyde + CoA + NAD+ <=> Propanoyl-CoA + CO2 + NADH + H+ (R00935, EC 1.2.1.27). Catalysed by malonate-semialdehyde dehydrogenase (acetylating) / methylmalonate-semialdehyde dehydrogenase: DSC_04595.
Succinate <=> Succinyl-CoA. ATP + Succinate + CoA <=> ADP + Orthophosphate + Succinyl-CoA (R00405, EC 6.2.1.5). Catalysed by succinyl-CoA synthetase alpha subunit: DSC_05275; succinyl-CoA synthetase beta subunit: sucC (DSC_05270).

The pathway described above: Propanoate metabolism - Pseudoxanthomonas spadix
KEGG pathway psd00640
Class: Metabolism > Carbohydrate metabolism

Modules complete in this genome:
Methylcitrate cycle (M00982)
